A KEGG organism pathway
Organism: Komagataeibacter sucrofermentans (Prokaryotes > Bacteria > Alphaproteobacteria > Komagataeibacter)
Derived from the reference map by orthology, which does not show that the pathway is active here.

Reactions:
* 2-Phosphoglycolate => Glycolate. 2-Phosphoglycolate + H2O <=> Glycolate + Orthophosphate (R01334, EC 3.1.3.18). Catalysed by phosphoglycolate phosphatase: ACM0P6_00025, ACM0P6_13355.
* Hydrogen peroxide => Oxygen. 2 Hydrogen peroxide <=> Oxygen + 2 H2O (R00009, EC 1.11.1.6). Catalysed by catalase: ACM0P6_01320, ACM0P6_15895.
* Glycine => L-Serine. 5,10-Methylenetetrahydrofolate + Glycine + H2O <=> Tetrahydrofolate + L-Serine (R00945, EC 2.1.2.1). Catalysed by glycine hydroxymethyltransferase: glyA (ACM0P6_03385).
* Hydroxypyruvate => D-Glycerate. D-Glycerate + NAD+ <=> Hydroxypyruvate + NADH + H+ (R01388, EC 1.1.1.81). Catalysed by glyoxylate/hydroxypyruvate reductase: ACM0P6_06880, ACM0P6_13930, ACM0P6_15675.
* Hydroxypyruvate => D-Glycerate. D-Glycerate + NADP+ <=> Hydroxypyruvate + NADPH + H+ (R01392, EC 1.1.1.79, 1.1.1.81). Catalysed by glyoxylate/hydroxypyruvate reductase: ACM0P6_06880, ACM0P6_13930, ACM0P6_15675.
* Glycine => Ammonia. Glycine + Tetrahydrofolate + NAD+ <=> 5,10-Methylenetetrahydrofolate + Ammonia + CO2 + NADH + H+ (R01221, EC 1.4.1.27). Catalysed by glycine cleavage system P protein (glycine dehydrogenase): gcvP (ACM0P6_12030); dihydrolipoyl dehydrogenase: lpdA (ACM0P6_04430), lpdA (ACM0P6_10360); glycine cleavage system T protein (aminomethyltransferase): gcvT (ACM0P6_12020); glycine cleavage system H protein: gcvH (ACM0P6_12025).
* Acetyl-CoA + Oxaloacetate <=> Citrate. Citrate + CoA <=> Acetyl-CoA + H2O + Oxaloacetate (R00351, EC 2.3.3.1). Catalysed by citrate synthase: gltA (ACM0P6_03910).
* Citrate <=> cis-Aconitate. Citrate <=> cis-Aconitate + H2O (R01325, EC 4.2.1.3). Catalysed by aconitate hydratase A / 2-methylisocitrate dehydratase: acnA (ACM0P6_10105).
* cis-Aconitate <=> Isocitrate. Isocitrate <=> cis-Aconitate + H2O (R01900, EC 4.2.1.3). Catalysed by aconitate hydratase A / 2-methylisocitrate dehydratase: acnA.
* Glycolaldehyde <=> Glycolate. Glycolaldehyde + NAD+ + H2O <=> Glycolate + NADH + H+ (R01333, EC 1.2.1.21). Catalysed by lactaldehyde dehydrogenase / glycolaldehyde dehydrogenase: aldA (ACM0P6_12165).
* Glycolate <=> Glyoxylate. Glycolate + NADP+ <=> Glyoxylate + NADPH + H+ (R00465, EC 1.1.1.79). Catalysed by glyoxylate/hydroxypyruvate reductase: ACM0P6_06880, ACM0P6_13930, ACM0P6_15675.
* L-Glutamate => L-Glutamine. ATP + L-Glutamate + Ammonia <=> ADP + Orthophosphate + L-Glutamine (R00253, EC 6.3.1.2). Catalysed by glutamine synthetase: glnA (ACM0P6_11070), ACM0P6_15575.
* D-Glycerate => 2-Phospho-D-glycerate. D-Glycerate + ATP <=> 2-Phospho-D-glycerate + ADP (R08572, EC 2.7.1.165). Catalysed by glycerate 2-kinase: ACM0P6_12150.
* 4-Hydroxy-2-oxoglutarate <=> Pyruvate + Glyoxylate (R00470, EC 4.1.3.42). Catalysed by 2-dehydro-3-deoxyphosphogluconate aldolase / (4S)-4-hydroxy-2-oxoglutarate aldolase: eda (ACM0P6_11960).
* N-Formylderivatives => Formate. N-Formyl-L-glutamate + H2O <=> Formate + L-Glutamate (R00525, EC 3.5.1.68). Catalysed by N-formylglutamate deformylase: hutG (ACM0P6_00560).
* N-Formylderivatives => Formate. 10-Formyltetrahydrofolate + H2O <=> Formate + Tetrahydrofolate (R00944, EC 3.5.1.10). Catalysed by formyltetrahydrofolate deformylase: purU (ACM0P6_07575).
* meso-Tartaric acid <=> 2-Hydroxy-3-oxosuccinate. meso-Tartaric acid + NAD+ <=> 2-Hydroxy-3-oxosuccinate + NADH + H+ (R02545, EC 1.1.1.93). Catalysed by tartrate dehydrogenase/decarboxylase / D-malate dehydrogenase: ACM0P6_06920.
* (R,R)-Tartaric acid <=> 2-Hydroxy-3-oxosuccinate. (R,R)-Tartaric acid + NAD+ <=> 2-Hydroxy-3-oxosuccinate + NADH + H+ (R06180, EC 1.1.1.93). Catalysed by tartrate dehydrogenase/decarboxylase / D-malate dehydrogenase: ACM0P6_06920.

This pathway is Glyoxylate and dicarboxylate metabolism - Komagataeibacter sucrofermentans.
KEGG pathway ksu00630
Class: Metabolism > Carbohydrate metabolism

Modules complete in this genome:
* Glycine cleavage system (M00621)
